Organism: Mus musculus (translated from human by orthology)
Evidence: text mining, prediction, high-throughput screens or automatic expansion of pathway diagrams; not curated as such by hand

Text-mined or predicted regulation:
- Tnf (Tumor necrosis factor) acts on [this gene product] [REACH; PMID 28890722]
- Tp53 (Cellular tumor antigen p53) regulates transcription of [this gene product] [PAZAR, DoRothEA confidence D; PMID 21394211]
- Transcription factors without a cited paper, each regulates transcription of [this gene product]: Ctcf, E2f1, Egr1, Esr1, Gata2, Gata3, Hnf4a, Mitf, Spi1, Stat1 [PAZAR, DoRothEA confidence D]; Foxa1 [JASPAR, PAZAR, DoRothEA confidence C]; Tfap2c [HOCOMOCO, PAZAR, DoRothEA confidence C]

Target: Rgs7
Identifier: A0A0A6YW36